A KEGG organism pathway
Organism: Pseudomonas mediterranea (Prokaryotes > Bacteria > other Gammaproteobacteria > Pseudomonas)
Projected from a reference pathway through KEGG orthologs, so not all of it need apply to this organism.

Reactions
* 2-Oxo-2,3-dihydrofuran-5-acetate => 3-Oxoadipate. 2-Oxo-2,3-dihydrofuran-5-acetate + H2O <=> 3-Oxoadipate (R02991, EC 3.1.1.24). Catalysed by 3-oxoadipate enol-lactonase: pcaD (E3Z27_06705), E3Z27_07295.
* Cyclohexane-1-carboxylate => trans-4-Hydroxycyclohexanecarboxylate. Cyclohexane-1-carboxylate + 2 Reduced ferredoxin + Oxygen + 2 H+ <=> trans-4-Hydroxycyclohexanecarboxylate + 2 Oxidized ferredoxin + H2O (R13327, EC 1.14.15.40). Catalysed by 3-phenylpropionate/trans-cinnamate dioxygenase ferredoxin reductase component: E3Z27_11905; ferredoxin, 2Fe-2S: fdx (E3Z27_04945).
* 2-Hydroxy-2,4-pentadienoate => 4-Hydroxy-2-oxopentanoate. 2-Hydroxy-2,4-pentadienoate + H2O <=> 4-Hydroxy-2-oxopentanoate (R02601, EC 4.2.1.80). Catalysed by 2-oxopent-4-enoate/cis-2-oxohex-4-enoate hydratase: E3Z27_14780.
* 2-Hydroxymuconate <=> gamma-Oxalocrotonate (R03966, EC 5.3.2.6). Catalysed by 4-oxalocrotonate tautomerase: E3Z27_15295.
* 3-Oxoadipyl-CoA => Succinyl-CoA + Acetyl-CoA. Succinyl-CoA + Acetyl-CoA <=> CoA + 3-Oxoadipyl-CoA (R00829, EC 2.3.1.16, 2.3.1.174). Catalysed by acetyl-CoA acyltransferase: E3Z27_08160, fadA (E3Z27_09300); 3-oxoadipyl-CoA thiolase: pcaF (E3Z27_06680).
* 3,4-Dihydroxybenzoate => 3-Carboxy-cis,cis-muconate. 3,4-Dihydroxybenzoate + Oxygen <=> 3-Carboxy-cis,cis-muconate (R01631, EC 1.13.11.3). Catalysed by protocatechuate 3,4-dioxygenase, alpha subunit: pcaG (E3Z27_06690); protocatechuate 3,4-dioxygenase, beta subunit: pcaH (E3Z27_06685).
* 3-Carboxy-cis,cis-muconate => 2-Carboxy-2,5-dihydro-5-oxofuran-2-acetate. 2-Carboxy-2,5-dihydro-5-oxofuran-2-acetate <=> 3-Carboxy-cis,cis-muconate (R03307, EC 5.5.1.2). Catalysed by 3-carboxy-cis,cis-muconate cycloisomerase: E3Z27_06700.
* 2-Carboxy-2,5-dihydro-5-oxofuran-2-acetate <=> 2-Oxo-2,3-dihydrofuran-5-acetate. 2-Carboxy-2,5-dihydro-5-oxofuran-2-acetate <=> 2-Oxo-2,3-dihydrofuran-5-acetate + CO2 (R03470, EC 4.1.1.44). Catalysed by 4-carboxymuconolactone decarboxylase: E3Z27_04100, pcaC (E3Z27_06710), E3Z27_13010, E3Z27_14220.
* 4-Hydroxybenzoate <=> 3,4-Dihydroxybenzoate. 4-Hydroxybenzoate + Oxygen + NADPH + H+ <=> 3,4-Dihydroxybenzoate + NADP+ + H2O (R01298, EC 1.14.13.2). Catalysed by p-hydroxybenzoate 3-monooxygenase: pobA (E3Z27_06325).
* 4-Hydroxybenzoyl-CoA => 4-Hydroxybenzoate. 4-Hydroxybenzoyl-CoA + H2O <=> 4-Hydroxybenzoate + CoA (R01301, EC 3.1.2.23). Catalysed by 4-hydroxybenzoyl-CoA thioesterase: ybgC (E3Z27_22350).
* 3-Hydroxypimeloyl-CoA => 3-Oxopimeloyl-CoA. 3-Hydroxypimeloyl-CoA + NAD+ <=> 3-Oxopimeloyl-CoA + NADH + H+ (R05305, EC 1.1.1.35). Catalysed by 3-hydroxyacyl-CoA dehydrogenase / enoyl-CoA hydratase / 3-hydroxybutyryl-CoA epimerase: E3Z27_19470; 3-hydroxyacyl-CoA dehydrogenase / enoyl-CoA hydratase / 3-hydroxybutyryl-CoA epimerase / enoyl-CoA isomerase: fadB (E3Z27_09295).
* 3-Oxopimeloyl-CoA => Glutaryl-CoA. 3-Oxopimeloyl-CoA + CoA <=> Glutaryl-CoA + Acetyl-CoA (R05586, EC 2.3.1.16). Catalysed by acetyl-CoA acyltransferase: E3Z27_08160, fadA.
* Glutaryl-CoA => Crotonoyl-CoA. Glutaryl-CoA + Electron-transferring flavoprotein <=> Crotonoyl-CoA + Reduced electron-transferring flavoprotein + CO2 (R02488, EC 1.3.8.6). Catalysed by glutaryl-CoA dehydrogenase: E3Z27_00670.
* Crotonoyl-CoA => (S)-3-Hydroxybutanoyl-CoA. (S)-3-Hydroxybutanoyl-CoA <=> Crotonoyl-CoA + H2O (R03026, EC 4.2.1.17). Catalysed by enoyl-CoA hydratase: E3Z27_14875; 3-hydroxyacyl-CoA dehydrogenase / enoyl-CoA hydratase / 3-hydroxybutyryl-CoA epimerase: E3Z27_19470; 3-hydroxyacyl-CoA dehydrogenase / enoyl-CoA hydratase / 3-hydroxybutyryl-CoA epimerase / enoyl-CoA isomerase: fadB.
* Acetoacetyl-CoA => Acetyl-CoA. 2 Acetyl-CoA <=> CoA + Acetoacetyl-CoA (R00238, EC 2.3.1.16, 2.3.1.9). Catalysed by acetyl-CoA C-acetyltransferase: E3Z27_03240, E3Z27_10305, E3Z27_14885, E3Z27_19475; acetyl-CoA acyltransferase: E3Z27_08160, fadA.
* 2-Pyrone-4,6-dicarboxylate => (1E)-4-Oxobut-1-ene-1,2,4-tricarboxylate. 2-Pyrone-4,6-dicarboxylate + H2O <=> (1E)-4-Oxobut-1-ene-1,2,4-tricarboxylate (R04277, EC 3.1.1.57). Catalysed by 2-pyrone-4,6-dicarboxylate lactonase: E3Z27_14230.

The pathway described above: Benzoate degradation - Pseudomonas mediterranea
KEGG pathway pmed00362
Class: Metabolism > Xenobiotics biodegradation and metabolism
